One subsystem of EMBL GEMs Albimonas pacifica CGMCC 1 11030, a genome-scale metabolic model of Albimonas pacifica CGMCC 1 11030: 9 reactions and 14 genes.
The model file names no subsystems; reactions are grouped by the subsystem or pathway that their identifiers have in BiGG, VMH, KEGG or MetaCyc, so a group may be only a fragment of its pathway.

1. Acetate kinase, EC 2.7.2.15
   Acetate + ATP <=> Acetyl phosphate + ADP  (cytosol)
   Genes: WP_092857163.1

2. Phosphotransacetylase, EC 2.3.1.8
   Acetyl-CoA + Phosphate <=> Acetyl phosphate + CoA  (cytosol)
   Genes: WP_092859230.1

3. Acetyl-CoA synthetase, EC 6.2.1.1
   Acetate + ATP + CoA => Acetyl-CoA + AMP + Diphosphate  (cytosol)
   Genes: WP_092857337.1 or WP_092860654.1 or WP_092862214.1 or WP_092865505.1 or (WP_092857337.1 and WP_092860286.1)

4. Aldose reductase (acetol)
   Acetol + H+ + NADPH => (S)-Propane-1,2-diol + NADP+  (cytosol)

5. Lactate racemase, EC 5.1.2.1
   L-Lactate <=> D-Lactate  (cytosol)

6. D-Lactaldehyde NAD+ oxidoreductase (glutathione-formylating)
   Reduced glutathione + D-Lactaldehyde + NAD+ <=> H+ + (R)-S-Lactoylglutathione + NADH  (cytosol)
   Genes: WP_092857359.1

7. Oxaloacetate decarboxylase, EC 4.1.1.3
   H+ + Oxaloacetate => CO2 + Pyruvate  (cytosol)
   Genes: WP_092859480.1 or WP_092860762.1

8. Alcohol dehydrogenase  reverse rxn  acetaldehyde   ethanol, EC 1.1.1.71
   Acetaldehyde + H+ + NADH => Ethanol + NAD+  (cytosol)
   Genes: WP_092857488.1 or WP_092858423.1 or WP_092861913.1

9. Alcohol dehydrogenase (ethanol), EC 1.1.1.71
   Ethanol + NAD+ <=> Acetaldehyde + H+ + NADH  (cytosol)
   Genes: WP_092857359.1 or WP_092857488.1 or WP_092858423.1 or WP_092862559.1

Genes: WP_092857163.1, WP_092857337.1, WP_092860654.1, WP_092862214.1, WP_092865505.1, WP_092860286.1, WP_092857488.1, WP_092858423.1, WP_092861913.1, WP_092857359.1, WP_092862559.1, WP_092859480.1, WP_092860762.1, WP_092859230.1

Subsystem: Pyruvate metabolism